Proline degradation in Rouxiella chamberiensis DSM 28324

Genome GCF_026967475.1 (Gammaproteobacteria); 1 of 2 orthologous groups present.

- AdhE, Succinate-semialdehyde dehydrogenase (COG1012; EC 1.2.1.16): O1V66_RS00345 (WP_045049352.1, 501 aa), O1V66_RS06320 (WP_045047981.1, 490 aa), O1V66_RS06920 (WP_045047874.1, 506 aa), O1V66_RS07400 (WP_045047799.1, 464 aa), O1V66_RS09020 (WP_045046722.1, 493 aa), O1V66_RS11505 (WP_045046306.1, 490 aa), O1V66_RS11770 (WP_269127519.1, 478 aa), O1V66_RS15310 (WP_045048325.1, 493 aa)
  (1) succinate semialdehyde + NADP(+) + H2O = succinate + NADPH + 2 H(+). (2) succinate semialdehyde + NAD(+) + H2O = succinate + NADH + 2 H(+)
Not found in this genome: PutA (COG0506)
